Organism: Rubellimicrobium roseum. Proteins placed by automatic annotation (unreviewed entries).

Sub-pathway: glycine from L-threonine
Step 2 of 2: glycine C-acetyltransferase (EC 2.3.1.29). Genes: kbl (FHG71_02980, A0A5C4NJ91)
  glycine + acetyl-CoA = (2S)-2-amino-3-oxobutanoate + CoA [RHEA:20736]

Pathway: L-threonine degradation via oxydo-reductase pathway (amino-acid degradation) in Rubellimicrobium roseum.
